MapMan bin: Carbohydrate metabolism > oligosaccharide metabolism > raffinose synthase
Species: Spirodela polyrhiza
Database: MapMan bin assignment (PLAZA 5.0)
Identifier: 3.4.2
Parent bin: Carbohydrate metabolism > oligosaccharide metabolism

Genes assigned to this bin (1):
- Spipo19G0018200
